Organism: Gonium pectorale. Proteins placed by automatic annotation (unreviewed entries).

Other members. Genes: GPECTOR_47g346 (A0A150G8D4), GPECTOR_47g345 (A0A150G9P4), GPECTOR_14g242 (A0A150GNV2)

Pathway: L-cysteine biosynthesis (amino-acid biosynthesis) in Gonium pectorale.
